# Peroxisome - Cellulophaga omnivescoria
KEGG pathway comn04146
Organism: Cellulophaga omnivescoria (Prokaryotes > Bacteria > Bacteroidota > Cellulophaga)
Derived from the reference map by orthology, which does not show that the pathway is active here.
Only part of this genome's gene assignments is listed here.
Class: Cellular Processes > Transport and catabolism

Genes
  PBN93_00075: NADP-dependent isocitrate dehydrogenase [K00031; EC 1.1.1.42]
  PBN93_15185: catalase [K03781; EC 1.11.1.6]
  PBN93_06090: superoxide dismutase [K04564; EC 1.15.1.1]
